MapMan bin: Coenzyme metabolism > tetrapyrrol biosynthesis > heme biosynthesis and modification > heme oxygenase
Species: Setaria viridis
Database: MapMan bin assignment (PLAZA 5.0)
Identifier: 7.12.5.2
Parent bin: Coenzyme metabolism > tetrapyrrol biosynthesis > heme biosynthesis and modification

Genes assigned to this bin (3):
- LOC117853783 (heme oxygenase 1, chloroplastic)
- LOC117840392 (probable inactive heme oxygenase 2, chloroplastic)
- LOC117851803 (heme oxygenase 1, chloroplastic)
